Protein lipoylation via endogenous pathway in Luteibacter pinisoli

Class: Protein modification. Proteins placed by automatic annotation (unreviewed entries).

Sub-pathway: protein N(6)-(lipoyl)lysine from octanoyl-[acyl-carrier-protein]
Step 1 of 2: lipoyl(octanoyl) transferase (EC 2.3.1.181). Genes: lipB (FIV34_17945, A0A4Y5Z661)
  octanoyl-[ACP] + L-lysyl-[protein] = N(6)-octanoyl-L-lysyl-[protein] + holo-[ACP] + H(+) [RHEA:17665]
Step 2 of 2: lipoyl synthase (EC 2.8.1.8). Genes: lipA (FIV34_17940, A0A4Y5Z8U7)
  [[Fe-S] cluster scaffold protein carrying a second [4Fe-4S](2+) cluster] + N(6)-octanoyl-L-lysyl-[protein] + 2 oxidized [2Fe-2S]-[ferredoxin] + 2 S-adenosyl-L-methionine + 4 H(+) = [[Fe-S] cluster scaffold protein] + N(6)-[(R)-dihydrolipoyl]-L-lysyl-[protein] + 4 Fe(3+) + 2 hydrogen sulfide + 2 5'-deoxyadenosine + 2 L-methionine + 2 reduced [2Fe-2S]-[ferredoxin] [RHEA:16585]
